Glycosphingolipid biosynthesis-lacto and neolacto series in Esox lucius
Subsystem of 8010 (GEMsforTrophicLevels), a genome-scale metabolic model of Esox lucius. It holds 31 reactions and 47 genes.

- LacCer pool + UDP-N-acetylglucosamine => H+ + lc3Cer + UDP in the cytosol. Lactosylceramide 1, 3-N-Acetyl-Beta-D-Glucosaminyltransferase (EC 2.4.1.206), encoded by b3gnt5a or ENSELUG00000023926.
- lc3Cer + UDP-galactose => H+ + lc4Cer + UDP in the cytosol. Glucosaminylgalactosylglucosylceramide Beta-Galactosyltransferase (EC 2.4.1.86), encoded by b3galt8 or ENSELUG00000004421 or ENSELUG00000020175 or LOC105012104 or ENSELUG00000022353.
- CMP-N-acetylneuraminate + lc4Cer => 3-isoLM1 + CMP in the cytosol. HMR_0861 (EC 2.4.99.6), encoded by LOC105011888 or ENSELUG00000019625.
- 3-isoLM1 + GDP-L-fucose => fuc-3-isoLM1 + GDP + H+ in the cytosol. HMR_0862 (EC 2.4.1.65), encoded by ENSELUG00000009109 or LOC114829408 or LOC105017587 or ENSELUG00000009518.
- GDP-L-fucose + lc4Cer => fuc-Lc4Cer + GDP + H+ in the cytosol. HMR_0863 (EC 2.4.1.65), encoded by ENSELUG00000009109 or LOC114829408 or LOC105017587 or ENSELUG00000009518.
- lc4Cer + UDP-galactose => G00038 + H+ + UDP in the cytosol. HMR_0865 (EC 2.4.1.87), encoded by LOC105031151 or ENSELUG00000018112 or LOC105009532 or ENSELUG00000028821.
- lc3Cer + UDP-galactose => H+ + paragloboside + UDP in the cytosol. HMR 0875 (EC 2.4.1.-), encoded by b4galt3 or ENSELUG00000011960 or LOC105021088 or LOC105008881 or LOC105022921 or LOC105022912 or ENSELUG00000019587 or ENSELUG00000019634 or LOC105022911 or b4galt4 or b4galt1l or ENSELUG00000027513.
- paragloboside + UDP-galactose => H+ + nLc5Cer(G00051) + UDP in the cytosol. HMR_0879 (EC 2.4.1.87), encoded by LOC105031151 or ENSELUG00000018112 or LOC105009532 or ENSELUG00000028821.
- GDP-L-fucose + paragloboside => GDP + H+ + III3Fuc-nLc4Cer in the cytosol. HMR_0888 (EC 2.4.1.152, 2.4.1.65, 2.4.1.-), encoded by ENSELUG00000009109 or LOC114829408 or LOC105017587 or ENSELUG00000009518 or ENSELUG00000009699 or ENSELUG00000019751 or ENSELUG00000026673 or ENSELUG00000027870 or ENSELUG00000030896 or ENSELUG00000031979 or ENSELUG00000032126.
- paragloboside + UDP-N-acetylglucosamine => H+ + nLc5Cer + UDP in the cytosol. N-Acetyllactosaminide Beta-1, 3-N-Acetylglucosaminyltransferase (EC 2.4.1.149, 2.4.1.-), encoded by LOC105011432 or b4gat1 or LOC114840869 or ENSELUG00000011422 or ENSELUG00000011433 or ENSELUG00000012534 or b3gnt2b or ENSELUG00000033504 or ENSELUG00000033738.
- nLc5Cer + UDP-galactose => H+ + nLc6Cer + UDP in the cytosol. HMR 0890 (EC 2.4.1.-), encoded by b4galt3 or ENSELUG00000011960 or LOC105021088 or LOC105008881 or LOC105022921 or LOC105022912 or ENSELUG00000019587 or ENSELUG00000019634 or LOC105022911 or b4galt4 or b4galt1l or ENSELUG00000027513.
- nLc6Cer + UDP-N-acetylglucosamine => H+ + nLc7Cer + UDP in the cytosol. HMR_0891 (EC 2.4.1.149, 2.4.1.-), encoded by LOC105011432 or b4gat1 or LOC114840869 or ENSELUG00000011422 or ENSELUG00000011433 or ENSELUG00000012534 or b3gnt2b or ENSELUG00000033504 or ENSELUG00000033738.
- nLc7Cer + UDP-galactose => H+ + nLc8Cer + UDP in the cytosol. HMR_0892 (EC 2.4.1.-), encoded by LOC105011432 or LOC114840869 or ENSELUG00000011422 or ENSELUG00000011433 or ENSELUG00000033504.
- GDP-L-fucose + nLc8Cer => G00084 + GDP + H+ in the cytosol. HMR_0893 (EC 2.4.1.152, 2.4.1.65, 2.4.1.-), encoded by ENSELUG00000009109 or LOC114829408 or LOC105017587 or ENSELUG00000009518 or ENSELUG00000009699 or ENSELUG00000019751 or ENSELUG00000026673 or ENSELUG00000027870 or ENSELUG00000030896 or ENSELUG00000031979 or ENSELUG00000032126.
- G00084 + GDP-L-fucose => G00085 + GDP + H+ in the cytosol. HMR_0894 (EC 2.4.1.152, 2.4.1.65, 2.4.1.-), encoded by ENSELUG00000009109 or LOC114829408 or LOC105017587 or ENSELUG00000009518 or ENSELUG00000009699 or ENSELUG00000019751 or ENSELUG00000026673 or ENSELUG00000027870 or ENSELUG00000030896 or ENSELUG00000031979 or ENSELUG00000032126.
- G00085 + GDP-L-fucose => G00086 + GDP + H+ in the cytosol. HMR_0895 (EC 2.4.1.152, 2.4.1.65, 2.4.1.-), encoded by ENSELUG00000009109 or LOC114829408 or LOC105017587 or ENSELUG00000009518 or ENSELUG00000009699 or ENSELUG00000019751 or ENSELUG00000026673 or ENSELUG00000027870 or ENSELUG00000030896 or ENSELUG00000031979 or ENSELUG00000032126.
- GDP-L-fucose + nLc6Cer => GDP + H+ + V3Fuc-nLc6Cer in the cytosol. HMR_0896 (EC 2.4.1.152, 2.4.1.65, 2.4.1.-), encoded by ENSELUG00000009109 or LOC114829408 or LOC105017587 or ENSELUG00000009518 or ENSELUG00000009699 or ENSELUG00000019751 or ENSELUG00000026673 or ENSELUG00000027870 or ENSELUG00000030896 or ENSELUG00000031979 or ENSELUG00000032126.
- GDP-L-fucose + V3Fuc-nLc6Cer => GDP + H+ + V3Fuc,III3Fuc-nLc6Cer in the cytosol. HMR_0897 (EC 2.4.1.152, 2.4.1.65, 2.4.1.-), encoded by ENSELUG00000009109 or LOC114829408 or LOC105017587 or ENSELUG00000009518 or ENSELUG00000009699 or ENSELUG00000019751 or ENSELUG00000026673 or ENSELUG00000027870 or ENSELUG00000030896 or ENSELUG00000031979 or ENSELUG00000032126.
- GDP-L-fucose + nLc6Cer => GDP + H+ + III3Fuc-nLc6Cer in the cytosol. 4-Galactosyl-N-Acetylglucosaminide 3-Alpha-L-Fucosyltransferase (EC 2.4.1.152, 2.4.1.65, 2.4.1.-), encoded by ENSELUG00000009109 or LOC114829408 or LOC105017587 or ENSELUG00000009518 or ENSELUG00000009699 or ENSELUG00000019751 or ENSELUG00000026673 or ENSELUG00000027870 or ENSELUG00000030896 or ENSELUG00000031979 or ENSELUG00000032126.
- G00040 + GDP + H+ <=> GDP-L-fucose + type I B glycolipid in the cytosol. 3-Galactosyl-N-Acetylglucosaminide 4-Alpha-L-Fucosyltransferase (EC 2.4.1.65), encoded by ENSELUG00000009109 or LOC114829408 or LOC105017587 or ENSELUG00000009518.
- GDP-L-fucose + type I A glycolipid => fucacgalfucgalacglcgalgluside heparan sulfate + GDP + H+ in the cytosol. 3-Galactosyl-N-Acetylglucosaminide 4-Alpha-L-Fucosyltransferase (EC 2.4.1.65), encoded by ENSELUG00000009109 or LOC114829408 or LOC105017587 or ENSELUG00000009518.
- GDP-L-fucose + IV2Fuc-Lc4Cer => GDP + H+ + IV2Fuc,III4Fuc-Lc4Cer in the cytosol. HMR_0871 (EC 2.4.1.65), encoded by ENSELUG00000009109 or LOC114829408 or LOC105017587 or ENSELUG00000009518.
- GDP-L-fucose + sialyl-3-paragloboside => GDP + H+ + IV3NeuAc,III3Fuc-nLc4Cer in the cytosol. 4-Galactosyl-N-Acetylglucosaminide 3-Alpha-L-Fucosyltransferase (EC 2.4.1.152, 2.4.1.-), encoded by ENSELUG00000002916 or ENSELUG00000009699 or ENSELUG00000019751 or ENSELUG00000026673 or ENSELUG00000027870 or ENSELUG00000030896 or ENSELUG00000031979 or ENSELUG00000032126.
- GDP-L-fucose + IV2Fuc-nLc4Cer => GDP + H+ + III3,IV2Fuc-nLc4Cer in the cytosol. HMR_0882 (EC 2.4.1.152, 2.4.1.-), encoded by ENSELUG00000002916 or ENSELUG00000009699 or ENSELUG00000019751 or ENSELUG00000026673 or ENSELUG00000027870 or ENSELUG00000030896 or ENSELUG00000031979 or ENSELUG00000032126.
- GDP-L-fucose + VI2Fuc-nLc6 => G00081 + GDP + H+ in the cytosol. HMR_0899 (EC 2.4.1.152, 2.4.1.65, 2.4.1.-), encoded by ENSELUG00000009109 or LOC114829408 or LOC105017587 or ENSELUG00000009518 or ENSELUG00000009699 or ENSELUG00000019751 or ENSELUG00000026673 or ENSELUG00000027870 or ENSELUG00000030896 or ENSELUG00000031979 or ENSELUG00000032126.
- G00081 + GDP-L-fucose => G00082 + GDP + H+ in the cytosol. HMR_0900 (EC 2.4.1.152, 2.4.1.65, 2.4.1.-), encoded by ENSELUG00000009109 or LOC114829408 or LOC105017587 or ENSELUG00000009518 or ENSELUG00000009699 or ENSELUG00000019751 or ENSELUG00000026673 or ENSELUG00000027870 or ENSELUG00000030896 or ENSELUG00000031979 or ENSELUG00000032126.
- CMP-N-acetylneuraminate + sialyl-3-paragloboside => 3,8-LD1 + CMP + H+ in the cytosol. Alpha-N-Acetylneuraminate Alpha-2, 8-Sialyltransferase (EC 2.4.99.8), encoded by ENSELUG00000024334.
- type II A antigen + UDP-galactose => G00057 + H+ + UDP in the cytosol. HMR_0885 (EC 2.4.1.-), no gene assigned.
- G00072 + UDP-galactose => G00073 + H+ + UDP in the cytosol. HMR_0903 (EC 2.4.1.-), no gene assigned.
- G00077 + UDP-galactose => H+ + iso-nLc8Cer + UDP in the cytosol. HMR 0907 (EC 2.4.1.-), no gene assigned.
- sphingosine + UDP-galactose <=> H+ + psychosine + UDP in the cytosol. UDP-Alpha-D-Galactose:Sphingosine 1-Beta-Galactosyltransferase (EC 2.4.1.23), no gene assigned.

Genes: b3gnt5a, ENSELUG00000023926, b3galt8, ENSELUG00000004421, ENSELUG00000020175, LOC105012104, ENSELUG00000022353, LOC105011888, ENSELUG00000019625, ENSELUG00000009109, LOC114829408, LOC105017587, ENSELUG00000009518, LOC105031151, ENSELUG00000018112, LOC105009532, ENSELUG00000028821, b4galt3, ENSELUG00000011960, LOC105021088, LOC105008881, LOC105022921, LOC105022912, ENSELUG00000019587, ENSELUG00000019634, LOC105022911, b4galt4, b4galt1l, ENSELUG00000027513, ENSELUG00000024334, ENSELUG00000002916, ENSELUG00000009699, ENSELUG00000019751, ENSELUG00000026673, ENSELUG00000027870, ENSELUG00000030896, ENSELUG00000031979, ENSELUG00000032126, LOC105011432, b4gat1, LOC114840869, ENSELUG00000011422, ENSELUG00000011433, ENSELUG00000012534, b3gnt2b, ENSELUG00000033504, ENSELUG00000033738